Organism: Rattus norvegicus (translated from human by orthology)
Evidence: text mining, prediction, high-throughput screens or automatic expansion of pathway diagrams; not curated as such by hand

Text-mined or predicted regulation:
1. Transcription factors without a cited paper, each regulates transcription of [this gene product]: A0A8I5ZMQ8, A6IHU9, Egr1, Ets1, Fos, Foxa1, Mitf, Tfap2c, Zfp263 [PAZAR, DoRothEA confidence D]; Hnf4a [JASPAR, PAZAR, DoRothEA confidence C]; Jund, Max, Nr3c1, Six5, Yy1 [ENCODE-proximal]; Zfp318, Zfp644 [ReMap, DoRothEA confidence D]

Target: Tm9sf4
Identifier: Q4KLL4
Protein name: Transmembrane 9 superfamily member 4